Multi-process regulation > Programmed Cell Death (PCD) system > PCD suppressor (BON)
Zea mays, MapMan bin assignment (PLAZA 5.0)

Identifier: 27.2.5
Parent bin: Multi-process regulation > Programmed Cell Death (PCD) system

Genes assigned to this bin (2):
- LOC100280648 (copine-3)
- LOC100381409 (uncharacterized LOC100381409)
